Protein homeostasis > proteolysis > cysteine-type peptidase activities
Schrenkiella parvula, MapMan bin assignment (PLAZA 5.0)

Identifier: 19.4.1
Parent bin: Protein homeostasis > proteolysis
Child terms with annotated genes: Protein homeostasis > proteolysis > cysteine-type peptidase activities > C1-class protease (Papain) (26); Protein homeostasis > proteolysis > cysteine-type peptidase activities > C2-class calcium-activated protease (Phytocalpain) (1); Protein homeostasis > proteolysis > cysteine-type peptidase activities > C13-class asparaginyl endopeptidase (Legumain) (5); Protein homeostasis > proteolysis > cysteine-type peptidase activities > C15-class pyrrolidone-carboxylate peptidase (2); Protein homeostasis > proteolysis > cysteine-type peptidase activities > C26-class gamma-glutamyl peptidase (3); Protein homeostasis > proteolysis > cysteine-type peptidase activities > C50-class protease separase (AESP) (1); Protein homeostasis > proteolysis > cysteine-type peptidase activities > C97-class peptidase (PPPDE) (11)

Protein homeostasis > proteolysis > cysteine-type peptidase activities > C1-class protease (Papain) (26):
Sp7g33140, Sp2g07820, Sp3g17470, Sp5g07480, Sp1g25040, Sp5g12730, Sp7g34890, Sp4g10200, Sp1g25030, Sp1g08480, Sp1g34270, Sp2g10810, Sp3g17450, Sp1g18550, Sp3g17460, Sp7g36740, Sp4g00600, Sp6g01520, Sp6g06120, Sp7g14700, Sp6g21960, Sp6g06115, Sp1g25020, Sp4g16430, Sp6g12360,
Sp1g01380

Protein homeostasis > proteolysis > cysteine-type peptidase activities > C2-class calcium-activated protease (Phytocalpain) (1):
Sp1g41030

Protein homeostasis > proteolysis > cysteine-type peptidase activities > C13-class asparaginyl endopeptidase (Legumain) (5):
Sp2g01930 SpUn0059_0020 Sp7g30720 Sp4g05830 Sp3g18240

Protein homeostasis > proteolysis > cysteine-type peptidase activities > C15-class pyrrolidone-carboxylate peptidase (2):
Sp1g20870, Sp2g06010

Protein homeostasis > proteolysis > cysteine-type peptidase activities > C26-class gamma-glutamyl peptidase (3):
Sp7g28430 Sp4g02880 Sp7g28420

Protein homeostasis > proteolysis > cysteine-type peptidase activities > C50-class protease separase (AESP) (1):
- Sp7g21060

Protein homeostasis > proteolysis > cysteine-type peptidase activities > C97-class peptidase (PPPDE) (11):
Sp1g34740 Sp2g12050 Sp2g22360 Sp3g06030 Sp4g04200 Sp5g35060 Sp7g16680 Sp7g23700 Sp7g23720 Sp7g29770 SpUn0092_0040
